A KEGG organism pathway
Organism: Bacillus methanolicus (Prokaryotes > Bacteria > Bacilli > Bacillus)
Derived from the reference map by orthology, which does not show that the pathway is active here.

Reaction sequence 1
Step 1: D-Glucose 1-phosphate => dTDP-glucose. dTTP + D-Glucose 1-phosphate <=> Diphosphate + dTDP-glucose (R02328, EC 2.7.7.24). Catalysed by glucose-1-phosphate thymidylyltransferase: rmlA (BMMGA3_07030).
Step 2: dTDP-glucose => dTDP-4-oxo-6-deoxy-D-glucose. dTDP-glucose <=> dTDP-4-oxo-6-deoxy-D-glucose + H2O (R06513, EC 4.2.1.46). Catalysed by dTDP-glucose 4,6-dehydratase: rfbB (BMMGA3_07035).
Step 3: dTDP-4-oxo-6-deoxy-D-glucose <=> dTDP-4-dehydro-beta-L-rhamnose (R06514, EC 5.1.3.13). Catalysed by dTDP-4-dehydrorhamnose 3,5-epimerase: spsL (BMMGA3_07045).
Step 4: dTDP-4-dehydro-beta-L-rhamnose => dTDP-L-rhamnose. dTDP-L-rhamnose + NADP+ <=> dTDP-4-dehydro-beta-L-rhamnose + NADPH + H+ (R02777, EC 1.1.1.133). Catalysed by dTDP-4-dehydrorhamnose reductase: spsK (BMMGA3_07040).

Reaction sequence 2 (genes listed for only part of it)
Step 1: UDP-N-acetyl-alpha-D-glucosamine => UDP-N-acetyl-2-amino-2-deoxy-D-glucuronate. UDP-N-acetyl-alpha-D-glucosamine + 2 NAD+ + H2O <=> UDP-N-acetyl-2-amino-2-deoxy-D-glucuronate + 2 NADH + 2 H+ (R00421, EC 1.1.1.136). Catalysed by UDP-N-acetyl-D-glucosamine dehydrogenase: wbpA (BMMGA3_15115), BMMGA3_07065.
Step 2: UDP-N-acetyl-2-amino-2-deoxy-D-glucuronate => UDP-2-acetamido-2-deoxy-alpha-D-ribo-hex-3-uluronate. UDP-N-acetyl-2-amino-2-deoxy-D-glucuronate + NAD+ <=> UDP-2-acetamido-2-deoxy-alpha-D-ribo-hex-3-uluronate + NADH + H+ (R10140, EC 1.1.1.335). Catalysed by UDP-N-acetyl-2-amino-2-deoxyglucuronate dehydrogenase: BMMGA3_15120.
Step 3: UDP-2-acetamido-2-deoxy-alpha-D-ribo-hex-3-uluronate => UDP-2-acetamido-3-amino-2,3-dideoxy-alpha-D-glucuronate. Reaction R10141. No gene is listed for this step.
Step 4: UDP-2-acetamido-3-amino-2,3-dideoxy-alpha-D-glucuronate => UDP-2,3-diacetamido-2,3-dideoxy-alpha-D-glucuronate. Reaction R10100. No gene is listed for this step.
Step 5: UDP-2,3-diacetamido-2,3-dideoxy-alpha-D-glucuronate <=> UDP-2,3-diacetamido-2,3-dideoxy-alpha-D-mannuronate (R09600, EC 5.1.3.23). Catalysed by UDP-GlcNAc3NAcA epimerase: BMMGA3_15100.

Further reactions
UDP-glucose => UDP-glucuronate. UDP-glucose + H2O + 2 NAD+ <=> UDP-glucuronate + 2 NADH + 2 H+ (R00286, EC 1.1.1.22). Catalysed by UDPglucose 6-dehydrogenase: ytcA (BMMGA3_04875), ywqF (BMMGA3_15210).
GDP-mannose => GDP-4-dehydro-6-deoxy-D-mannose. GDP-mannose <=> GDP-4-dehydro-6-deoxy-D-mannose + H2O (R00888, EC 4.2.1.47). Catalysed by GDPmannose 4,6-dehydratase: gca (BMMGA3_07090).
D-Mannose 1-phosphate <=> GDP-mannose. GTP + D-Mannose 1-phosphate <=> Diphosphate + GDP-mannose (R00885, EC 2.7.7.13). Catalysed by mannose-1-phosphate guanylyltransferase: BMMGA3_15495, BMMGA3_06990, BMMGA3_15385.
D-Glucose 1-phosphate <=> UDP-glucose. UTP + D-Glucose 1-phosphate <=> Diphosphate + UDP-glucose (R00289, EC 2.7.7.9). Catalysed by UTP--glucose-1-phosphate uridylyltransferase: gtaB1 (BMMGA3_15080), gtaB3 (BMMGA3_16375), ytdA (BMMGA3_04870).
N-Acetyl-alpha-D-glucosamine 1-phosphate => UDP-N-acetyl-alpha-D-glucosamine. UTP + N-Acetyl-alpha-D-glucosamine 1-phosphate <=> Diphosphate + UDP-N-acetyl-alpha-D-glucosamine (R00416, EC 2.7.7.23). Catalysed by bifunctional UDP-N-acetylglucosamine pyrophosphorylase / glucosamine-1-phosphate N-acetyltransferase: glmU (BMMGA3_00290).

Other genes on the map
galE2 (BMMGA3_15570): UDP-glucose 4-epimerase [K01784; EC 5.1.3.2]
galE1 (BMMGA3_15475): UDP-glucose 4-epimerase [K01784; EC 5.1.3.2]
BMMGA3_15525: UDP-galactopyranose mutase [K01854; EC 5.4.99.9]

This pathway is O-Antigen nucleotide sugar biosynthesis - Bacillus methanolicus.
KEGG pathway bmet00541
Class: Metabolism > Glycan biosynthesis and metabolism

Modules complete in this genome
dTDP-L-Rha biosynthesis, Glc-1P => dTDP-L-Rha (M00793)
